Photosynthesis > photophosphorylation > ATP synthase complex > peripheral CF1 subcomplex > subunit gamma
Cenchrus purpureus, MapMan bin assignment (PLAZA 5.0)

Identifier: 1.1.9.2.3
Parent bin: Photosynthesis > photophosphorylation > ATP synthase complex > peripheral CF1 subcomplex

Genes assigned to this bin (1):
- GWHGAORA048939
